L-tryptophan degradation via pyruvate pathway in Profundibacter amoris

Class: Amino-acid degradation. Proteins placed by automatic annotation (unreviewed entries).

Sub-pathway: indole and pyruvate from L-tryptophan
Step 1 of 1: tryptophanase (EC 4.1.99.1). Genes: tnaA (BAR1_13920, A0A347UJ99)
  L-tryptophan + H2O = indole + pyruvate + NH4(+) [RHEA:19553]
